Pathway: Cholinergic synapse - Vulpes lagopus (Arctic fox)
KEGG pathway vlg04725
Organism: Vulpes lagopus (Arctic fox) (Eukaryotes > Animals > Mammals > Carnivora)
Genes are placed on KEGG's reference pathway by orthology. The organism may not use every step.
Class: Organismal Systems > Nervous system

## Interactions and regulation (reference wiring, genes placed by orthology)
  Key: -> activation, -| inhibition, => induced expression, =| repressed expression, --- binding, -+- dissociation, ..> indirect effect, -/- lost interaction, ... state change.
  Calcium cation -> PRKCA/PRKCB/PRKCG
  Acetylcholine -> CHRM2; CHRM4; CHRNA7; CHRM1/CHRM3/CHRM5; CHRM5; CHRM3; CHRM1; CHRNA7 group (CHRNA7, CHRNA4, CHRNB2, CHRNA3, CHRNB4, CHRNA6)
  CHRM2 -> GNAI1 group (GNAI1, GNAI3, GNAI2, GNAO1, GNB1, GNB2, GNB3, GNB4, GNB5, GNG2, GNG3, GNG4, GNG5, GNG7, GNG8, GNG10, GNG11, GNG12, GNG14, GNG13, GNGT1, GNGT2, 121495222 [GNG5], 121494658 [GNG10])
  GNAI1 group -| CACNA1A/CACNA1B
  CHRM4 -> GNAI1 group
  CHRM1 -> GNAQ/GNA11
  GNAQ/GNA11 -> PLCB3 group (PLCB3, PLCB2, PLCB1, PLCB4)
  PLCB3 group -> D-myo-Inositol 1,4,5-trisphosphate; Diacylglycerol
  Diacylglycerol -> PRKCA/PRKCB/PRKCG
  D-myo-Inositol 1,4,5-trisphosphate -> ITPR1/ITPR2/ITPR3
  CHRM3 -> GNAQ/GNA11
  CHRM5 -> GNAQ/GNA11
  GNAI1 group -> KCNJ6; PIK3CG/PIK3R5/PIK3R6
  GNAI1 group -| ADCY1 group (ADCY1, ADCY2, ADCY3, ADCY4, ADCY5, ADCY6, ADCY7, ADCY8, ADCY9, 121492610 [ADCY1])
  PIK3CG/PIK3R5/PIK3R6 -> HRAS/KRAS/NRAS (indirect effect)
  HRAS/KRAS/NRAS -> MAP2K1 (indirect effect)
  MAP2K1 -> MAPK1/MAPK3 (phosphorylation)
  MAPK1/MAPK3 -> FOS
  ADCY1 group -> 3',5'-Cyclic AMP
  3',5'-Cyclic AMP -> PRKACB/PRKACA
  PRKACB/PRKACA -> Sodium cation/Calcium cation
  PRKACB/PRKACA -> ADCY1 group
  PRKACB/PRKACA -> MAPK1/MAPK3 (indirect effect)
  Sodium cation/Calcium cation -> CAMK2G group (CAMK2G, CAMK2A, CAMK2B, CAMK2D, CAMK4); FYN
  FYN -> PIK3CA group (PIK3CA, PIK3CB, PIK3CD, PIK3R2, PIK3R1, 121481416 [PIK3R1_2_3])
  PIK3CA group -> AKT2 group (AKT2, AKT3, AKT1, 121482375 [AKT]) (phosphorylation)
  AKT2 group -> BCL2
  CAMK2G group -> MAPK1/MAPK3 (indirect effect)
  MAPK1/MAPK3 -> CREB1 group (CREB1, ATF4, CREB3L4, CREB3L2, CREB3, CREB3L3, CREB3L1, CREB5) (indirect effect)
  CHRNA7 group -> JAK2
  JAK2 -> PIK3CA group

## Genes
  CHAT (121485195): choline O-acetyltransferase [K00623; EC 2.3.1.6]
  PIK3CA (121477352): phosphatidylinositol 4,5-bisphosphate 3-kinase catalytic subunit alpha isoform [K00922; EC 2.7.1.153]
  PIK3CB (121478805): phosphatidylinositol 4,5-bisphosphate 3-kinase catalytic subunit beta isoform [K00922; EC 2.7.1.153]
  PIK3CD (121499678): phosphatidylinositol 4,5-bisphosphate 3-kinase catalytic subunit delta isoform isoform X1 [K00922; EC 2.7.1.153]
  ACHE (121486805): acetylcholinesterase [K01049; EC 3.1.1.7]
  BCL2 (121481811): apoptosis regulator Bcl-2 isoform X1 [K02161]
  121481416: phosphoinositide-3-kinase regulatory subunit alpha/beta/delta [K02649]
  PIK3R2 (121494738): phosphatidylinositol 3-kinase regulatory subunit beta [K02649]
  PIK3R1 (121496480): phosphatidylinositol 3-kinase regulatory subunit alpha isoform X1 [K02649]
  PRKCA (121473288): protein kinase C alpha type isoform X1 [K02677; EC 2.7.11.13]
  HRAS (121472124): GTPase HRas isoform X1 [K02833]
  CHRM1 (121472174): muscarinic acetylcholine receptor M1 [K04129]
  CHRM2 (121489309): muscarinic acetylcholine receptor M2 [K04130]
  CHRM3 (121486583): muscarinic acetylcholine receptor M3 isoform X1 [K04131]
  CHRM4 (121501518): muscarinic acetylcholine receptor M4 [K04132]
  CHRM5 (121478258): muscarinic acetylcholine receptor M5 [K04133]
  CACNA1A (121495291): voltage-dependent P/Q-type calcium channel subunit alpha-1A isoform X1 [K04344]
  PRKACB (121486651): cAMP-dependent protein kinase catalytic subunit beta isoform X1 [K04345; EC 2.7.11.11]
  PRKACA (121495416): cAMP-dependent protein kinase catalytic subunit alpha [K04345; EC 2.7.11.11]
  GNG12 (121486284): guanine nucleotide-binding protein G(I)/G(S)/G(O) subunit gamma-12 [K04347]
  GNG14 (121495892): putative guanine nucleotide-binding protein G(I)/G(S)/G(O) subunit gamma-14 [K04347]
  MAP2K1 (121484067): dual specificity mitogen-activated protein kinase kinase 1 isoform X1 [K04368; EC 2.7.12.2]
  MAPK1 (121475510): mitogen-activated protein kinase 1 [K04371; EC 2.7.11.24]
  MAPK3 (121486545): mitogen-activated protein kinase 3 [K04371; EC 2.7.11.24]
  ATF4 (121492052): cyclic AMP-dependent transcription factor ATF-4 [K04374]
  FOS (121493811): proto-oncogene c-Fos [K04379]
  JAK2 (121483167): tyrosine-protein kinase JAK2 isoform X1 [K04447; EC 2.7.10.2]
  AKT2 (121482033): RAC-beta serine/threonine-protein kinase [K04456; EC 2.7.11.1]
  121482375: LOW QUALITY PROTEIN: RAC-gamma serine/threonine-protein kinase-like [K04456; EC 2.7.11.1]
  AKT3 (121488903): RAC-gamma serine/threonine-protein kinase isoform X1 [K04456; EC 2.7.11.1]
  AKT1 (121493415): RAC-alpha serine/threonine-protein kinase [K04456; EC 2.7.11.1]
  CAMK2G (121486819): calcium/calmodulin-dependent protein kinase type II subunit gamma isoform X1 [K04515; EC 2.7.11.17]
  CAMK2A (121487187): calcium/calmodulin-dependent protein kinase type II subunit alpha isoform X1 [K04515; EC 2.7.11.17]
  CAMK2B (121489104): calcium/calmodulin-dependent protein kinase type II subunit beta isoform X1 [K04515; EC 2.7.11.17]
  CAMK2D (121493044): calcium/calmodulin-dependent protein kinase type II subunit delta isoform X1 [K04515; EC 2.7.11.17]
  GNAO1 (121496666): guanine nucleotide-binding protein G(o) subunit alpha isoform X1 [K04534]
  GNB1 (121499545): guanine nucleotide-binding protein G(I)/G(S)/G(T) subunit beta-1 [K04536]
  GNB2 (121486810): guanine nucleotide-binding protein G(I)/G(S)/G(T) subunit beta-2 [K04537]
  GNB4 (121477336): guanine nucleotide-binding protein subunit beta-4 [K04538]
  GNB5 (121485344): guanine nucleotide-binding protein subunit beta-5 [K04539]
  GNG3 (121501542): guanine nucleotide-binding protein G(I)/G(S)/G(O) subunit gamma-3 [K04540]
  GNG4 (121486114): guanine nucleotide-binding protein G(I)/G(S)/G(O) subunit gamma-4 [K04541]
  GNG5 (121488211): guanine nucleotide-binding protein G(I)/G(S)/G(O) subunit gamma-5 [K04542]
  121495222: guanine nucleotide-binding protein G(I)/G(S)/G(O) subunit gamma-5-like [K04542]
  GNG7 (121495300): guanine nucleotide-binding protein G(I)/G(S)/G(O) subunit gamma-7 [K04543]
  GNG8 (121485331): guanine nucleotide-binding protein G(I)/G(S)/G(O) subunit gamma-8 [K04544]
  121494658: LOW QUALITY PROTEIN: guanine nucleotide-binding protein G(I)/G(S)/G(O) subunit gamma-10-like [K04545]
  GNG10 (121494721): guanine nucleotide-binding protein G(I)/G(S)/G(O) subunit gamma-10 [K04545]
  GNG11 (121475018): guanine nucleotide-binding protein G(I)/G(S)/G(O) subunit gamma-11 [K04546]
  GNG13 (121488182): guanine nucleotide-binding protein G(I)/G(S)/G(O) subunit gamma-13 isoform X1 [K04547]
  GNGT1 (121475019): guanine nucleotide-binding protein G(T) subunit gamma-T1 [K04548]
  GNGT2 (121473395): guanine nucleotide-binding protein G(I)/G(S)/G(O) subunit gamma-T2 [K04549]
  GNAI1 (121471255): guanine nucleotide-binding protein G(i) subunit alpha-1 [K04630]
  GNAI3 (121487463): guanine nucleotide-binding protein G(i) subunit alpha-3 [K04630]
  GNAI2 (121495419): guanine nucleotide-binding protein G(i) subunit alpha-2 [K04630]
  GNAQ (121484745): guanine nucleotide-binding protein G(q) subunit alpha [K04634]
  GNA11 (121495327): guanine nucleotide-binding protein subunit alpha-11 [K04635]
  CHRNA3 (121478973): nicotinic acetylcholine receptor alpha-3 [K04805]
  CHRNA4 (121478122): nicotinic acetylcholine receptor alpha-4 [K04806]
  CHRNA6 (121488949): nicotinic acetylcholine receptor alpha-6 [K04808]
  CHRNA7 (121490130): neuronal acetylcholine receptor subunit alpha-7 isoform X1 [K04809]
  CHRNB2 (121471575): nicotinic acetylcholine receptor beta-2 [K04813]
  CHRNB4 (121478853): nicotinic acetylcholine receptor beta-4 [K04815]
  CACNA1B (121473438): voltage-dependent N-type calcium channel subunit alpha-1B isoform X1 [K04849]
  CACNA1C (121479835): voltage-dependent L-type calcium channel subunit alpha-1C isoform X1 [K04850]
  CACNA1D (121494863): voltage-dependent L-type calcium channel subunit alpha-1D isoform X1 [K04851]
  CACNA1F (121483414): voltage-dependent L-type calcium channel subunit alpha-1F isoform X1 [K04853]
  CACNA1S (121493117): voltage-dependent L-type calcium channel subunit alpha-1S isoform X1 [K04857]
  KCNQ1 (121472030): potassium voltage-gated channel KQT-like subfamily member 1 [K04926]
  KCNQ2 (121478432): potassium voltage-gated channel KQT-like subfamily member 2 [K04927]
  KCNQ3 (121499142): potassium voltage-gated channel KQT-like subfamily member 3 [K04928]
  KCNQ4 (121481275): potassium voltage-gated channel KQT-like subfamily member 4 [K04929]
  KCNQ5 (121494807): potassium voltage-gated channel KQT-like subfamily member 5 [K04930]
  ITPR1 (121495032): inositol 1,4,5-trisphosphate receptor type 1 isoform X1 [K04958]
  ITPR2 (121479635): inositol 1,4,5-trisphosphate receptor type 2 isoform X1 [K04959]
  ITPR3 (121479576): inositol 1,4,5-trisphosphate receptor type 3 isoform X1 [K04960]
  KCNJ2 (121472799): potassium inwardly-rectifying channel subfamily J member 2 [K04996]
  KCNJ6 (121479530): G protein-activated inward rectifier potassium channel 2 isoform X1 [K05000]
  KCNJ12 (121500132): potassium inwardly-rectifying channel subfamily J member 12/18 [K05005]
  KCNJ14 (121485513): potassium inwardly-rectifying channel subfamily J member 14 [K05007]
  FYN (121489350): tyrosine-protein kinase Fyn isoform X1 [K05703; EC 2.7.10.2]
  PLCB3 (121472045): 1-phosphatidylinositol 4,5-bisphosphate phosphodiesterase beta-3 [K05858; EC 3.1.4.11]
  PLCB2 (121476506): 1-phosphatidylinositol 4,5-bisphosphate phosphodiesterase beta-2 isoform X1 [K05858; EC 3.1.4.11]
  PLCB1 (121477755): 1-phosphatidylinositol 4,5-bisphosphate phosphodiesterase beta-1 isoform X1 [K05858; EC 3.1.4.11]
  PLCB4 (121478236): 1-phosphatidylinositol 4,5-bisphosphate phosphodiesterase beta-4 isoform X1 [K05858; EC 3.1.4.11]
  CAMK4 (121489316): calcium/calmodulin-dependent protein kinase type IV isoform X1 [K05869; EC 2.7.11.17]
  CREB1 (121480493): cyclic AMP-responsive element-binding protein 1 isoform X1 [K05870]
  GNB3 (121479877): guanine nucleotide-binding protein G(I)/G(S)/G(T) subunit beta-3 isoform X1 [K07825]
  GNG2 (121493701): guanine nucleotide-binding protein G(I)/G(S)/G(O) subunit gamma-2 [K07826]
  KRAS (121479900): GTPase KRas isoform X1 [K07827]
  NRAS (121491321): GTPase NRas [K07828]
  ADCY1 (121490100): adenylate cyclase type 1 [K08041; EC 4.6.1.1]
  121492610: LOW QUALITY PROTEIN: adenylate cyclase type 1-like [K08041; EC 4.6.1.1]
  ADCY2 (121477531): adenylate cyclase type 2 [K08042; EC 4.6.1.1]
  ADCY3 (121491160): adenylate cyclase type 3 [K08043; EC 4.6.1.1]
  ADCY4 (121493259): adenylate cyclase type 4 isoform X1 [K08044; EC 4.6.1.1]
  ADCY5 (121501047): adenylate cyclase type 5 isoform X1 [K08045; EC 4.6.1.1]
  ADCY6 (121479760): adenylate cyclase type 6 isoform X1 [K08046; EC 4.6.1.1]
  ADCY7 (121497930): adenylate cyclase type 7 isoform X1 [K08047; EC 4.6.1.1]
  ADCY8 (121498514): adenylate cyclase type 8 isoform X1 [K08048; EC 4.6.1.1]
  ADCY9 (121486234): adenylate cyclase type 9 [K08049; EC 4.6.1.1]
  CREB5 (121474745): cyclic AMP-responsive element-binding protein 5 isoform X1 [K09047]
  CREB3L4 (121484743): cyclic AMP-responsive element-binding protein 3-like protein 4 isoform X1 [K09048]
  CREB3L2 (121489094): cyclic AMP-responsive element-binding protein 3-like protein 2 [K09048]
  CREB3 (121494424): cyclic AMP-responsive element-binding protein 3 isoform X1 [K09048]
  CREB3L3 (121494648): cyclic AMP-responsive element-binding protein 3-like protein 3 [K09048]
  CREB3L1 (121501517): cyclic AMP-responsive element-binding protein 3-like protein 1 [K09048]
  SLC5A7 (121490547): solute carrier family 5 (high affinity choline transporter), member 7 [K14387]
  SLC18A3 (121477015): MFS transporter, DHA1 family, solute carrier family 18 (vesicular acetylcholine transporter), member A3 [K14636]
  PRKCB (121487652): protein kinase C beta type isoform X1 [K19662; EC 2.7.11.13]
  PRKCG (121480810): protein kinase C gamma type [K19663; EC 2.7.11.13]
  PIK3CG (121472350): phosphatidylinositol 4,5-bisphosphate 3-kinase catalytic subunit gamma isoform [K21289; EC 2.7.1.153]
  PIK3R5 (121500593): phosphoinositide-3-kinase regulatory subunit 5/6 [K21290]
  PIK3R6 (121500672): phosphoinositide-3-kinase regulatory subunit 5/6 [K21290]
